UDP-N-acetyl-alpha-D-glucosamine biosynthesis in Cyanobacterium aponinum PCC 10605

Class: Nucleotide-sugar biosynthesis. Proteins placed by automatic annotation (unreviewed entries).

Sub-pathway: UDP-N-acetyl-alpha-D-glucosamine from N-acetyl-alpha-D-glucosamine 1-phosphate
Step 1 of 1: UDP-N-acetylglucosamine diphosphorylase (EC 2.7.7.23); glucosamine-1-phosphate N-acetyltransferase (EC 2.3.1.157). Genes: glmU (Cyan10605_2748, K9Z7V6)
  N-acetyl-alpha-D-glucosamine 1-phosphate + UTP + H(+) = UDP-N-acetyl-alpha-D-glucosamine + diphosphate [RHEA:13509]
  alpha-D-glucosamine 1-phosphate + acetyl-CoA = N-acetyl-alpha-D-glucosamine 1-phosphate + CoA + H(+) [RHEA:13725]
